One subsystem of EMBL GEMs Corynebacterium freneyi DNF00450, a genome-scale metabolic model of Corynebacterium freneyi DNF00450: 8 reactions and 10 genes.
The model file names no subsystems; reactions are grouped by the subsystem or pathway that their identifiers have in BiGG, VMH, KEGG or MetaCyc, so a group may be only a fragment of its pathway.

1. Alanyl aminopeptidase (cys-gly), EC 3.4.13.18
   Cys-Gly + H2O => L-Cysteine + Glycine  (cytosol)
   Genes: WP_035123210.1 or WP_035123596.1

2. Cysteine Desulfhydrase, EC 4.4.1.8
   L-Cysteine + H2O => Hydrogen sulfide + Ammonium + Pyruvate  (cytosol)
   Genes: WP_035123048.1

3. Cysteine synthase, EC 2.5.1.65
   O-Acetyl-L-serine + Hydrogen sulfide => Acetate + L-Cysteine + H+  (cytosol)
   Genes: WP_035122748.1

4. Sulfate adenyltransferase, EC 2.7.7.4
   ATP + GTP + H2O + Sulfate => Adenosine 5'-phosphosulfate + GDP + Phosphate + Diphosphate  (cytosol)
   Genes: WP_035121340.1 or (WP_035122310.1 and WP_035122411.1)

5. Adenylyl-sulfate kinase, EC 2.7.1.25
   Adenosine 5'-phosphosulfate + ATP => ADP + H+ + 3'-Phosphoadenylyl sulfate  (cytosol)
   Genes: WP_035122310.1 and WP_035122411.1

6. Phosphoadenylyl-sulfate reductase (thioredoxin), EC 1.8.4.8
   3'-Phosphoadenylyl sulfate + Reduced thioredoxin => 2 H+ + Adenosine 3',5'-bisphosphate + Sulfite + Oxidized thioredoxin  (cytosol)
   Genes: WP_052054211.1

7. 3',5'-bisphosphate nucleotidase, EC 3.1.3.7
   H2O + Adenosine 3',5'-bisphosphate => AMP + Phosphate  (cytosol)
   Genes: WP_035122111.1

8. Serine O-acetyltransferase, EC 2.3.1.30
   Acetyl-CoA + L-Serine <=> O-Acetyl-L-serine + Coenzyme A  (cytosol)
   Genes: WP_035122749.1

Genes: WP_035122310.1, WP_035122411.1, WP_035123210.1, WP_035123596.1, WP_035122111.1, WP_035123048.1, WP_035122748.1, WP_052054211.1, WP_035121340.1, WP_035122749.1

Subsystem: Cysteine Metabolism